S-adenosyl-L-methionine biosynthesis in Salinimicrobium sediminis

Class: Amino-acid biosynthesis. Proteins placed by automatic annotation (unreviewed entries).

Sub-pathway: S-adenosyl-L-methionine from L-methionine
Step 1 of 1: methionine adenosyltransferase (EC 2.5.1.6). Genes: metK (SAMN06296241_0313, A0A285X0D3)
  L-methionine + ATP + H2O = S-adenosyl-L-methionine + phosphate + diphosphate [RHEA:21080]
